Organism: Amaranthus hypochondriacus
Source: AhypochondriacusCyc enzyme list, placed on PMN pathways by enzyme name (computationally predicted pathway/genome database)

Reactions in order:
1. prenyl diphosphate <=> 3-methylbut-3-en-1-yl diphosphate (EC 5.3.3.2)
   enzyme: isopentenyl-diphosphate Delta-isomerase, encoded by AH014608, AH011149, AH010032, AH007449
2. prenyl diphosphate + 3-methylbut-3-en-1-yl diphosphate => geranyl diphosphate + diphosphate (EC 2.5.1.1)
   enzyme: geranyl diphosphate synthase, encoded by AH013252, AH014856, AH016884, AH009784, AH002543
3. geranyl diphosphate + 3-methylbut-3-en-1-yl diphosphate => (2E,6E)-farnesyl diphosphate + diphosphate (EC 2.5.1.10)
   enzyme: farnesyl diphosphate synthase, encoded by AH013252, AH014856, AH009784, AH007599
   follows step 1

Genes (10): AH014608, AH011149, AH010032, AH007449, AH013252, AH014856, AH016884, AH009784, AH002543, AH007599

The pathway described above is: trans, trans-farnesyl diphosphate biosynthesis

Identifier: PWY-5123
Synonyms: FPP biosynthesis
Pathway class: All-Trans-Farnesyl-PP-Biosynthesis
Part of: superpathway of geranylgeranyldiphosphate biosynthesis I (via mevalonate); superpathway of geranylgeranyl diphosphate biosynthesis II (via MEP)
Linked pathways: prenyl diphosphate -> methylerythritol phosphate pathway I
Evidence in the reference record: experimental

Summary (from the reference record of this pathway):
General Information: Farnesyl pyrophosphate (FPP) is a crucial compound involved in the biosynthesis of a variety of terpenoids including sesquiterpenoids and sterols. Moreover, FPP is also used in posttranslational modifications of proteins (farnesylation) which is believed to act as a membrane attachment device. The biosynthesis of FPP is largely thought to occur in the cytosol where sesquiterpenoids and sterols are produced. This cytosolic FPP is synthesized from the condensation of DMAPP (dimethylallyl pyrophosphate) and two molecules of IPP (isopentenyl pyrophosphate) originating from the mevalonate pathway I [PMID 16179482, 11289612]. However, FPP is also found in other plant organelles (plastids and mitochondria [PMID 14630967, 16179482]) where IPP and DMAPP may also originate from the methylerythritol phosphate pathway I instead of the mevalonate pathway. The synthesis of FPP is the result of two head-to-tail condensation reactions: first GPP (geranyl pyrophosphate) is formed from the condensation of DMAPP and IPP; another IPP molecule is then added to form FPP.
